L-lysine biosynthesis via DAP pathway in Acetobacterium woodii DSM 1030

Class: Amino-acid biosynthesis. Proteins placed by automatic annotation (unreviewed entries).

Sub-pathway: (S)-tetrahydrodipicolinate from L-aspartate
Step 1 of 4: aspartate kinase (EC 2.7.2.4). Genes: lysC1 (Awo_c02820, H6LGF5), lysC2 (Awo_c18770, H6LJ93)
  L-aspartate + ATP = 4-phospho-L-aspartate + ADP [RHEA:23776]
Step 2 of 4: aspartate-semialdehyde dehydrogenase (EC 1.2.1.11). Genes: asd (Awo_c18800, H6LJ96)
  L-aspartate 4-semialdehyde + phosphate + NADP(+) = 4-phospho-L-aspartate + NADPH + H(+) [RHEA:24284]
Step 3 of 4: 4-hydroxy-tetrahydrodipicolinate synthase (EC 4.3.3.7). Genes: dapA (Awo_c18790, H6LJ95)
  L-aspartate 4-semialdehyde + pyruvate = (2S,4S)-4-hydroxy-2,3,4,5-tetrahydrodipicolinate + H2O + H(+) [RHEA:34171]
Step 4 of 4: 4-hydroxy-tetrahydrodipicolinate reductase (EC 1.17.1.8). Genes: dapB1 (Awo_c18780, H6LJ94)
  (S)-2,3,4,5-tetrahydrodipicolinate + NADP(+) + H2O = (2S,4S)-4-hydroxy-2,3,4,5-tetrahydrodipicolinate + NADPH + H(+) [RHEA:35331]
  (S)-2,3,4,5-tetrahydrodipicolinate + NAD(+) + H2O = (2S,4S)-4-hydroxy-2,3,4,5-tetrahydrodipicolinate + NADH + H(+) [RHEA:35323]

Sub-pathway: LL-2,6-diaminopimelate from (S)-tetrahydrodipicolinate (aminotransferase route)
Step 1 of 1: LL-diaminopimelate aminotransferase (EC 2.6.1.83). Genes: aspB2 (Awo_c17620, H6LI12)
  (2S,6S)-2,6-diaminopimelate + 2-oxoglutarate = (S)-2,3,4,5-tetrahydrodipicolinate + L-glutamate + H2O + H(+) [RHEA:23988]
